Organism: Maribacter cobaltidurans B1, genome GCF_002269385.1 (Bacteroidota); 13 of 17 orthologous groups of one pathway present.

- PorK, Type IX secretion system/gliding motility periplasmic component PorK/GldK, forms PorK-PorN ring (COG6063): CJ263_RS10905 (WP_094997300.1, 454 aa)
- PorL, Type IX secretion system/gliding motility motor stator component PorL/GldL (COG6064): CJ263_RS10910 (WP_094997301.1, 216 aa)
- PorM, Type IX secretion system/gliding motility motor rotor component PorM/GldM (COG6065): CJ263_RS10915 (WP_094997302.1, 518 aa)
- PorN, Type IX secretion system/gliding motility periplasmic component PorN/GldN, forms PorK-PorN ring (COG6066): CJ263_RS10920 (WP_094997303.1, 295 aa)
- PorP, Outer membrane porin, includes type IX secretion system component PorP/SprF (COG6067): CJ263_RS04030 (WP_094996083.1, 328 aa), CJ263_RS04065 (WP_094996090.1, 342 aa), CJ263_RS05750 (WP_094996385.1, 334 aa), CJ263_RS08250 (WP_094996829.1, 318 aa), CJ263_RS08260 (WP_094996831.1, 744 aa), CJ263_RS12590 (WP_094997600.1, 296 aa), CJ263_RS12605 (WP_094997603.1, 295 aa), CJ263_RS14415 (WP_229702429.1, 300 aa), CJ263_RS14435 (WP_094997924.1, 320 aa), CJ263_RS16495 (WP_094998272.1, 581 aa), CJ263_RS16595 (WP_229702464.1, 132 aa), CJ263_RS18270 (WP_094998589.1, 532 aa)
- PorT, Type IX secretion system outer membrane porin PorT/SprT, contains beta-barrel domain (COG6069): CJ263_RS04430 (WP_094996154.1, 229 aa), CJ263_RS06145 (WP_094996455.1, 196 aa), CJ263_RS07595 (WP_094996720.1, 218 aa), CJ263_RS13745 (WP_094997800.1, 242 aa), CJ263_RS14910 (WP_094998013.1, 186 aa)
- PorV, Type IX secretion system outer membrane component PorV/LptO (COG6071): CJ263_RS12955 (WP_094997657.1, 383 aa)
- Plug, Type IX secretion system periplasmic plug component (COG6074): CJ263_RS13800 (WP_094997810.1, 415 aa)
- PorX, Response regulator PorX of type IX secretion system, combines REC and PglZ domains (COG6076): CJ263_RS18930 (WP_094998698.1, 514 aa)
- SprA, Type IX secretion system outer membrane translocon component Sov/SprA (COG6073): CJ263_RS04190 (WP_233726892.1, 2371 aa)
- SprB, Cell surface protein, contains SprB repeat of type IX secretion system (COG6075): CJ263_RS00755 (WP_094995512.1, 2864 aa), CJ263_RS01970 (WP_102136203.1, 4149 aa), CJ263_RS05745 (WP_094996384.1, 2506 aa), CJ263_RS08255 (WP_158657112.1, 3639 aa)
- CTD-A, Type IX system secreted protein, contains C-terminal sorting domain type A (COG6083): CJ263_RS04340 (WP_094996138.1, 109 aa), CJ263_RS05780 (WP_094996389.1, 1261 aa), CJ263_RS05975 (WP_094996425.1, 566 aa), CJ263_RS07550 (WP_094996711.1, 736 aa), CJ263_RS10075 (WP_094997148.1, 107 aa), CJ263_RS10080 (WP_094997149.1, 102 aa), CJ263_RS19420 (WP_094998791.1, 1150 aa), CJ263_RS21380 (WP_094995488.1, 2666 aa)
- CTD-B, Type IX system secreted protein, contains C-terminal sorting domain type B (COG6085): CJ263_RS00755 (WP_094995512.1, 2864 aa), CJ263_RS01970 (WP_102136203.1, 4149 aa), CJ263_RS01990 (WP_158657053.1, 587 aa), CJ263_RS02830 (WP_094995876.1, 485 aa), CJ263_RS04035 (WP_094996084.1, 1366 aa), CJ263_RS05745 (WP_094996384.1, 2506 aa), CJ263_RS07965 (WP_094996784.1, 1151 aa), CJ263_RS08255 (WP_158657112.1, 3639 aa), CJ263_RS09965 (WP_094997126.1, 656 aa), CJ263_RS12585 (WP_094997599.1, 2505 aa), CJ263_RS12595 (WP_094997601.1, 869 aa), CJ263_RS12600 (WP_094997602.1, 1373 aa), CJ263_RS13875 (WP_094997825.1, 386 aa), CJ263_RS14410 (WP_094997919.1, 1086 aa), CJ263_RS14430 (WP_094997923.1, 656 aa), CJ263_RS16600 (WP_094998290.1, 3774 aa)
Not found in this genome: PorQ (COG6068), PorU (COG6070), PorW (COG6072), CTD-C (COG6086)

Pathway or system: Type IX secretion/gliding motility system.
